Organism: Lotus japonicus
Source: MapMan bin assignment (MapMan store resource 543)

Genes assigned to this bin (4):
lotjagi1g1v0610000, lotjagi3g1v0487600, lotjagi3g1v0487700_lc, lotjagi4g1v0155900

MapMan bin: Solute transport > carrier-mediated transport > MFS superfamily > nitrate transporter (NRT2)
Identifier: 24.2.2.10
Parent bin: Solute transport > carrier-mediated transport > MFS superfamily
